Organism: Aspergillus sergii. Proteins placed by automatic annotation (unreviewed entries).

Other members. Genes: BDV39DRAFT_202831 (A0A5N6XB06)

Pathway: pyridoxal 5'-phosphate salvage (cofactor metabolism) in Aspergillus sergii.
